Glycosylphosphatidylinositol-anchor biosynthesis in Hirundo rustica rustica

Class: Glycolipid biosynthesis. Proteins placed by automatic annotation (unreviewed entries).

Member: phosphatidylinositol N-acetylglucosaminyltransferase (EC 2.4.1.198). Genes: DUI87_15868 (A0A3M0K557)
  a 1,2-diacyl-sn-glycero-3-phospho-(1D-myo-inositol) + UDP-N-acetyl-alpha-D-glucosamine = a 6-(N-acetyl-alpha-D-glucosaminyl)-1-(1,2-diacyl-sn-glycero-3-phospho)-1D-myo-inositol + UDP + H(+) [RHEA:14789]
Other members. Genes: DUI87_32284 (A0A3M0IRW4), DUI87_27638 (A0A3M0J3M9), DUI87_21442 (A0A3M0JNI2), DUI87_23070 (A0A3M0JP05), DUI87_15559 (A0A3M0JYY9), DUI87_14537 (A0A3M0K529), DUI87_14799 (A0A3M0K5V4), DUI87_12330 (A0A3M0KBP7), DUI87_12397 (A0A3M0KBV7), DUI87_12445 (A0A3M0KHK5), DUI87_10309 (A0A3M0KNG4), DUI87_06462 (A0A3M0KTQ5)
